Organism: Rhizobium deserti. Proteins placed by automatic annotation (unreviewed entries).

Member: dTDP-4-dehydrorhamnose 3,5-epimerase (EC 5.1.3.13). Genes: rfbC (E2F50_03165, A0A4R5UMM7), rfbC (E2F50_03200, A0A4R5UMY1)
  dTDP-4-dehydro-6-deoxy-alpha-D-glucose = dTDP-4-dehydro-beta-L-rhamnose [RHEA:16969]
Member: dTDP-4-dehydrorhamnose reductase (EC 1.1.1.133). Genes: rfbD (E2F50_03190, A0A4R5UMM5)
  dTDP-beta-L-rhamnose + NADP(+) = dTDP-4-dehydro-beta-L-rhamnose + NADPH + H(+) [RHEA:21796]

Pathway: dTDP-L-rhamnose biosynthesis (carbohydrate biosynthesis) in Rhizobium deserti.
